Pathway: Arginine and proline metabolism - Scedosporium apiospermum
KEGG pathway sapo00330
Organism: Scedosporium apiospermum (Eukaryotes > Fungi > Ascomycetes > Sordariomycetes)
Genes are placed on KEGG's reference pathway by orthology. The organism may not use every step.
Class: Metabolism > Amino acid metabolism

Proline biosynthesis, glutamate => proline (module M00015, complete in this genome)
(1) L-Glutamate => L-Glutamyl 5-phosphate. ATP + L-Glutamate <=> ADP + L-Glutamyl 5-phosphate (R00239, EC 2.7.2.11). Catalysed by glutamate 5-kinase: SAPIO_CDS5653.
(2) L-Glutamyl 5-phosphate => L-Glutamate 5-semialdehyde. L-Glutamate 5-semialdehyde + Orthophosphate + NADP+ <=> L-Glutamyl 5-phosphate + NADPH + H+ (R03313, EC 1.2.1.41). Catalysed by glutamate-5-semialdehyde dehydrogenase: SAPIO_CDS10602.
(3) L-Glutamate 5-semialdehyde <=> (S)-1-Pyrroline-5-carboxylate. L-Glutamate 5-semialdehyde <=> (S)-1-Pyrroline-5-carboxylate + H2O (R03314). Non-enzymatic.
(4) (S)-1-Pyrroline-5-carboxylate <=> L-Proline. L-Proline + NADP+ <=> (S)-1-Pyrroline-5-carboxylate + NADPH + H+ (R01251, EC 1.5.1.2). Catalysed by pyrroline-5-carboxylate reductase: SAPIO_CDS4738.

Polyamine biosynthesis, arginine => ornithine => putrescine (module M00134, complete in this genome)
(1) L-Arginine => L-Ornithine. L-Arginine + H2O <=> L-Ornithine + Urea (R00551, EC 3.5.3.1). Catalysed by arginase: SAPIO_CDS10183.
(2) L-Ornithine => Putrescine. L-Ornithine <=> Putrescine + CO2 (R00670, EC 4.1.1.17). Catalysed by ornithine decarboxylase: SAPIO_CDS10478.

Proline metabolism (module M00972, partly present)
(1) L-Ornithine <=> L-Glutamate 5-semialdehyde. L-Ornithine + 2-Oxoglutarate <=> L-Glutamate 5-semialdehyde + L-Glutamate (R00667, EC 2.6.1.13). Catalysed by ornithine--oxo-acid transaminase: SAPIO_CDS1881, SAPIO_CDS7784, SAPIO_CDS9229.
(2) L-Glutamate 5-semialdehyde <=> (S)-1-Pyrroline-5-carboxylate. L-Glutamate 5-semialdehyde <=> (S)-1-Pyrroline-5-carboxylate + H2O (R03314). Non-enzymatic.
(3) (S)-1-Pyrroline-5-carboxylate <=> L-Proline. L-Proline + NAD+ <=> (S)-1-Pyrroline-5-carboxylate + NADH + H+ (R01248, EC 1.5.1.2). Catalysed by pyrroline-5-carboxylate reductase: SAPIO_CDS4738. Alternatively: Reaction R01251 (SAPIO_CDS4738), as in step 4 of module M00015.
(4) L-Proline => (S)-1-Pyrroline-5-carboxylate. Reaction R01253. No gene is listed for this step.

Polyamine biosynthesis, arginine => agmatine => putrescine => spermidine (module M00133, partly present)
(1) L-Arginine => Agmatine. Reaction R00566. No gene is listed for this step.
(2) Agmatine => Putrescine. Reaction R01157. No gene is listed for this step.
(3) New starting compound: S-Adenosyl-L-methionine => S-Adenosylmethioninamine. S-Adenosyl-L-methionine + H+ <=> S-Adenosylmethioninamine + CO2 (R00178, EC 4.1.1.50). Catalysed by S-adenosylmethionine decarboxylase: SAPIO_CDS4067.
(4) S-Adenosylmethioninamine + Putrescine => Spermidine. S-Adenosylmethioninamine + Putrescine <=> 5'-Methylthioadenosine + Spermidine (R01920, EC 2.5.1.16). Catalysed by spermidine synthase: SAPIO_CDS10863.

Further reactions
  N4-Acetylaminobutanal => 4-Acetamidobutanoate. N4-Acetylaminobutanal + NAD+ + H2O <=> 4-Acetamidobutanoate + NADH + H+ (R05050, EC 1.2.1.3). Catalysed by aldehyde dehydrogenase (NAD+): SAPIO_CDS5016, SAPIO_CDS2331, SAPIO_CDS10584, SAPIO_CDS1865, SAPIO_CDS7761, SAPIO_CDS6636, SAPIO_CDS7956, SAPIO_CDS6761, SAPIO_CDS9267, SAPIO_CDS7977, SAPIO_CDS5782.
  L-Glutamate 5-semialdehyde => L-Glutamate. L-Glutamate 5-semialdehyde + NADP+ + H2O <=> L-Glutamate + NADPH + H+ (R13148, EC 1.2.1.88). Catalysed by 1-pyrroline-5-carboxylate dehydrogenase: SAPIO_CDS3084.
  4-Guanidinobutanamide => 4-Guanidinobutanoate. 4-Guanidinobutanamide + H2O <=> 4-Guanidinobutanoate + Ammonia (R03180, EC 3.5.1.4). Catalysed by amidase: SAPIO_CDS0598, SAPIO_CDS1884, SAPIO_CDS2377, SAPIO_CDS2420, SAPIO_CDS0396, SAPIO_CDS0090, SAPIO_CDS2502, SAPIO_CDS8601.
  4-Aminobutyraldehyde => 4-Aminobutanoate. 4-Aminobutyraldehyde + NADP+ + H2O <=> 4-Aminobutanoate + NADPH + H+ (R01986, EC 1.2.1.3). Catalysed by aldehyde dehydrogenase (NAD+): SAPIO_CDS5016, SAPIO_CDS2331, SAPIO_CDS10584, SAPIO_CDS1865, SAPIO_CDS7761, SAPIO_CDS6636, SAPIO_CDS7956, SAPIO_CDS6761, SAPIO_CDS9267, SAPIO_CDS7977, SAPIO_CDS5782.
  4-Aminobutyraldehyde => 4-Aminobutanoate. 4-Aminobutyraldehyde + NAD+ + H2O <=> 4-Aminobutanoate + NADH + H+ (R02549, EC 1.2.1.3). Catalysed by aldehyde dehydrogenase (NAD+): SAPIO_CDS5016, SAPIO_CDS2331, SAPIO_CDS10584, SAPIO_CDS1865, SAPIO_CDS7761, SAPIO_CDS6636, SAPIO_CDS7956, SAPIO_CDS6761, SAPIO_CDS9267, SAPIO_CDS7977, SAPIO_CDS5782.
  L-Glutamate 5-semialdehyde => L-Glutamate. L-Glutamate 5-semialdehyde + NAD+ + H2O <=> L-Glutamate + NADH + H+ (R00245, EC 1.2.1.88). Catalysed by 1-pyrroline-5-carboxylate dehydrogenase: SAPIO_CDS3084.
  (S)-1-Pyrroline-5-carboxylate => L-Glutamate. (S)-1-Pyrroline-5-carboxylate + NAD+ + 2 H2O <=> L-Glutamate + NADH + H+ (R00707, EC 1.2.1.88). Catalysed by 1-pyrroline-5-carboxylate dehydrogenase: SAPIO_CDS3084.
  L-Proline => Hydroxyproline. L-Proline + 2-Oxoglutarate + Oxygen <=> Hydroxyproline + Succinate + CO2 (R01252, EC 1.14.11.2). Catalysed by prolyl 4-hydroxylase: SAPIO_CDS1158, SAPIO_CDS7726.
  L-1-Pyrroline-3-hydroxy-5-carboxylate => Hydroxyproline. Hydroxyproline + NAD+ <=> L-1-Pyrroline-3-hydroxy-5-carboxylate + NADH + H+ (R03291, EC 1.5.1.2). Catalysed by pyrroline-5-carboxylate reductase: SAPIO_CDS4738.
  L-1-Pyrroline-3-hydroxy-5-carboxylate => Hydroxyproline. Hydroxyproline + NADP+ <=> L-1-Pyrroline-3-hydroxy-5-carboxylate + NADPH + H+ (R03293, EC 1.5.1.2). Catalysed by pyrroline-5-carboxylate reductase: SAPIO_CDS4738.
  L-4-Hydroxyglutamate semialdehyde => L-erythro-4-Hydroxyglutamate. L-erythro-4-Hydroxyglutamate + NADH + H+ <=> L-4-Hydroxyglutamate semialdehyde + NAD+ + H2O (R05051, EC 1.2.1.88). Catalysed by 1-pyrroline-5-carboxylate dehydrogenase: SAPIO_CDS3084.
  L-erythro-4-Hydroxyglutamate => (4R)-4-Hydroxy-2-oxoglutarate. L-erythro-4-Hydroxyglutamate + 2-Oxoglutarate <=> (4R)-4-Hydroxy-2-oxoglutarate + L-Glutamate (R05052, EC 2.6.1.1). Catalysed by aspartate aminotransferase, cytoplasmic: SAPIO_CDS9764; aspartate aminotransferase, mitochondrial: SAPIO_CDS7856.
  L-1-Pyrroline-3-hydroxy-5-carboxylate => L-erythro-4-Hydroxyglutamate. L-1-Pyrroline-3-hydroxy-5-carboxylate + NAD+ + 2 H2O <=> L-erythro-4-Hydroxyglutamate + NADH + H+ (R04444, EC 1.2.1.88). Catalysed by 1-pyrroline-5-carboxylate dehydrogenase: SAPIO_CDS3084.
  L-1-Pyrroline-3-hydroxy-5-carboxylate => L-erythro-4-Hydroxyglutamate. L-1-Pyrroline-3-hydroxy-5-carboxylate + NADP+ + 2 H2O <=> L-erythro-4-Hydroxyglutamate + NADPH + H+ (R04445, EC 1.2.1.88). Catalysed by 1-pyrroline-5-carboxylate dehydrogenase: SAPIO_CDS3084.
  D-Proline => 1-Pyrroline-2-carboxylate. D-Proline + Oxygen <=> 1-Pyrroline-2-carboxylate + Hydrogen peroxide (R02894, EC 1.4.3.3). Catalysed by D-amino-acid oxidase: SAPIO_CDS7569.
  trans-3-Hydroxy-L-proline => 1-Pyrroline-2-carboxylate. trans-3-Hydroxy-L-proline <=> 1-Pyrroline-2-carboxylate + H2O (R04374, EC 4.2.1.77). Catalysed by trans-L-3-hydroxyproline dehydratase: SAPIO_CDS4802.

Other genes on the map
  SAPIO_CDS10534: hypothetical protein [K25365; EC 3.5.3.7, 3.5.3.10]
  SAPIO_CDS4187: D-arginase [K25365; EC 3.5.3.7, 3.5.3.10]

Modules complete in this genome
  Polyamine biosynthesis, arginine => ornithine => putrescine (M00134)
  Proline biosynthesis, glutamate => proline (M00015)
